# Valine, leucine and isoleucine biosynthesis - Shewanella carassii
KEGG pathway scaa00290
Organism: Shewanella carassii (Prokaryotes > Bacteria > other Gammaproteobacteria > Shewanella)
The steps and any description are KEGG's general ones. This genome's genes are matched to them by orthology.
Only part of this genome's gene assignments is listed here.
Class: Metabolism > Amino acid metabolism

[Valine/isoleucine biosynthesis, pyruvate => valine / 2-oxobutanoate => isoleucine (module M00019, complete in this genome)]
(1) Pyruvate => (S)-2-Acetolactate. (S)-2-Acetolactate + CO2 <=> 2 Pyruvate (R00226, EC 2.2.1.6). Catalysed by acetolactate synthase I/II/III large subunit: ilvI (TUM17387_17470), ilvG (TUM17387_35540); acetolactate synthase I/III small subunit: ilvH (TUM17387_17460); acetolactate synthase II small subunit: ilvM (TUM17387_35530).
(2) (S)-2-Acetolactate <=> 3-Hydroxy-3-methyl-2-oxobutanoic acid (R05071, EC 1.1.1.86). Catalysed by ketol-acid reductoisomerase: ilvC (TUM17387_35550).
(3) 3-Hydroxy-3-methyl-2-oxobutanoic acid <=> (R)-2,3-Dihydroxy-3-methylbutanoate. (R)-2,3-Dihydroxy-3-methylbutanoate + NADP+ <=> 3-Hydroxy-3-methyl-2-oxobutanoic acid + NADPH + H+ (R04440, EC 1.1.1.86). Catalysed by ketol-acid reductoisomerase: ilvC.
* Alternative to steps 2-3: (S)-2-Acetolactate => (R)-2,3-Dihydroxy-3-methylbutanoate. (R)-2,3-Dihydroxy-3-methylbutanoate + NADP+ <=> (S)-2-Acetolactate + NADPH + H+ (R04439, EC 1.1.1.86). Catalysed by ketol-acid reductoisomerase: ilvC.
(4) (R)-2,3-Dihydroxy-3-methylbutanoate => 3-Methyl-2-oxobutanoic acid. (R)-2,3-Dihydroxy-3-methylbutanoate <=> 3-Methyl-2-oxobutanoic acid + H2O (R04441, EC 4.2.1.9). Catalysed by dihydroxy-acid dehydratase: ilvD (TUM17387_35520).
(5) 3-Methyl-2-oxobutanoic acid => L-Valine. L-Valine + 2-Oxoglutarate <=> 3-Methyl-2-oxobutanoic acid + L-Glutamate (R01214, EC 2.6.1.42). Catalysed by branched-chain amino acid aminotransferase: ilvE (TUM17387_03080).
(6) New starting compound: 2-Oxobutanoate => (S)-2-Aceto-2-hydroxybutanoate. Pyruvate + 2-Oxobutanoate <=> (S)-2-Aceto-2-hydroxybutanoate + CO2 (R08648, EC 2.2.1.6). Catalysed by acetolactate synthase I/II/III large subunit: ilvI, ilvG; acetolactate synthase I/III small subunit: ilvH; acetolactate synthase II small subunit: ilvM.
(7) (S)-2-Aceto-2-hydroxybutanoate <=> (R)-3-Hydroxy-3-methyl-2-oxopentanoate (R05069, EC 1.1.1.86). Catalysed by ketol-acid reductoisomerase: ilvC.
(8) (R)-3-Hydroxy-3-methyl-2-oxopentanoate <=> (R)-2,3-Dihydroxy-3-methylpentanoate. (R)-2,3-Dihydroxy-3-methylpentanoate + NADP+ <=> (R)-3-Hydroxy-3-methyl-2-oxopentanoate + NADPH + H+ (R05068, EC 1.1.1.86). Catalysed by ketol-acid reductoisomerase: ilvC.
(9) (R)-2,3-Dihydroxy-3-methylpentanoate => (S)-3-Methyl-2-oxopentanoic acid. (R)-2,3-Dihydroxy-3-methylpentanoate <=> (S)-3-Methyl-2-oxopentanoic acid + H2O (R05070, EC 4.2.1.9). Catalysed by dihydroxy-acid dehydratase: ilvD.
(10) (S)-3-Methyl-2-oxopentanoic acid => L-Isoleucine. L-Isoleucine + 2-Oxoglutarate <=> (S)-3-Methyl-2-oxopentanoic acid + L-Glutamate (R02199, EC 2.6.1.42). Catalysed by branched-chain amino acid aminotransferase: ilvE.

[Leucine biosynthesis, 2-oxoisovalerate => 2-oxoisocaproate (module M00432, complete in this genome)]
(1) 3-Methyl-2-oxobutanoic acid + Acetyl-CoA => alpha-Isopropylmalate. alpha-Isopropylmalate + CoA <=> Acetyl-CoA + 3-Methyl-2-oxobutanoic acid + H2O (R01213, EC 2.3.3.13). Catalysed by 2-isopropylmalate synthase: leuA (TUM17387_03440).
(2) alpha-Isopropylmalate <=> (2R,3S)-3-Isopropylmalate. alpha-Isopropylmalate <=> 2-Isopropylmaleate + H2O (R03968, EC 4.2.1.33). Catalysed by 3-isopropylmalate/(R)-2-methylmalate dehydratase large subunit: leuC (TUM17387_03460); 3-isopropylmalate/(R)-2-methylmalate dehydratase small subunit: leuD (TUM17387_03470). Then: (2R,3S)-3-Isopropylmalate <=> 2-Isopropylmaleate + H2O (R04001, EC 4.2.1.33). Catalysed by 3-isopropylmalate/(R)-2-methylmalate dehydratase large subunit: leuC; 3-isopropylmalate/(R)-2-methylmalate dehydratase small subunit: leuD.
(3) (2R,3S)-3-Isopropylmalate => 4-Methyl-2-oxopentanoate. (2R,3S)-3-Isopropylmalate + NAD+ <=> (2S)-2-Isopropyl-3-oxosuccinate + NADH + H+ (R04426, EC 1.1.1.85). Catalysed by 3-isopropylmalate dehydrogenase: leuB (TUM17387_03450). Then: 4-Methyl-2-oxopentanoate + CO2 <=> (2S)-2-Isopropyl-3-oxosuccinate (R01652). Non-enzymatic.

[Isoleucine biosynthesis, pyruvate => 2-oxobutanoate (module M00535, partly present)]
(1) Pyruvate => (R)-2-Methylmalate. Reaction R07399.
(2) (R)-2-Methylmalate => 2-Methylmaleate. (R)-2-Methylmalate <=> 2-Methylmaleate + H2O (R03896, EC 4.2.1.35). Catalysed by 3-isopropylmalate/(R)-2-methylmalate dehydratase large subunit: leuC; 3-isopropylmalate/(R)-2-methylmalate dehydratase small subunit: leuD.
(3) 2-Methylmaleate => D-erythro-3-Methylmalate. 2-Methylmaleate + H2O <=> D-erythro-3-Methylmalate (R03898, EC 4.2.1.35). Catalysed by 3-isopropylmalate/(R)-2-methylmalate dehydratase large subunit: leuC; 3-isopropylmalate/(R)-2-methylmalate dehydratase small subunit: leuD.
(4) D-erythro-3-Methylmalate => 2-Oxobutanoate. 2-Oxobutanoate + CO2 + NADH + H+ <=> D-erythro-3-Methylmalate + NAD+ (R00994, EC 1.1.1.85). Catalysed by 3-isopropylmalate dehydrogenase: leuB.

[Further reactions]
* L-Threonine => 2-Oxobutanoate. L-Threonine <=> 2-Oxobutanoate + Ammonia (R00996, EC 4.3.1.19). Catalysed by threonine dehydratase: ilvA (TUM17387_35510).
* 3-Methyl-2-oxobutanoic acid <=> L-Valine. L-Valine + Pyruvate <=> 3-Methyl-2-oxobutanoic acid + L-Alanine (R01215, EC 2.6.1.66). Catalysed by valine--pyruvate aminotransferase: avtA (TUM17387_12750); alanine-synthesizing transaminase: yfbQ (TUM17387_19610).
* 3-Methyl-2-oxobutanoic acid => L-Valine. L-Valine + H2O + NAD+ <=> 3-Methyl-2-oxobutanoic acid + Ammonia + NADH + H+ (R01434, EC 1.4.1.9). Catalysed by leucine dehydrogenase: ldh (TUM17387_23300).
* (S)-3-Methyl-2-oxopentanoic acid => L-Isoleucine. L-Isoleucine + NAD+ + H2O <=> (S)-3-Methyl-2-oxopentanoic acid + Ammonia + NADH + H+ (R02196, EC 1.4.1.9). Catalysed by leucine dehydrogenase: ldh.
* L-Leucine <=> 4-Methyl-2-oxopentanoate. L-Leucine + H2O + NAD+ <=> 4-Methyl-2-oxopentanoate + Ammonia + NADH + H+ (R01088, EC 1.4.1.9). Catalysed by leucine dehydrogenase: ldh.
* L-Leucine <=> 4-Methyl-2-oxopentanoate. L-Leucine + 2-Oxoglutarate <=> 4-Methyl-2-oxopentanoate + L-Glutamate (R01090, EC 2.6.1.42). Catalysed by branched-chain amino acid aminotransferase: ilvE.

[Modules complete in this genome]
* Valine/isoleucine biosynthesis, pyruvate => valine / 2-oxobutanoate => isoleucine (M00019)
* Isoleucine biosynthesis, threonine => 2-oxobutanoate => isoleucine (M00570)
* Leucine biosynthesis, 2-oxoisovalerate => 2-oxoisocaproate (M00432)
